EMBL GEMs Blautia schinkii DSM 10518: Galactose metabolism
Organism: Blautia schinkii DSM 10518
4 reactions and 3 genes.
The model file names no subsystems; reactions are grouped by the subsystem or pathway that their identifiers have in BiGG, VMH, KEGG or MetaCyc, so a group may be only a fragment of its pathway.

1. Galactose 1 phosphate uridylyltransferase, EC 2.7.7.64
   Alpha-D-Galactose 1-phosphate + H+ + UTP <-> Diphosphate + UDPgalactose  (cytosol)
   Genes: WP_044944511.1

2. Raffinose galactohydrolase, EC 3.2.1.22
   H2O + Raffinose -> D-Galactose + Sucrose  (cytosol)
   Genes: WP_044946182.1

3. Beta-glucuronidase (tryptophanyl)
   H2O + Tryptophanyl-beta-D-glucuronide -> D-Glucuronate + H+ + L-Tryptophan  (cytosol)
   Genes: WP_044937860.1

4. Glucuronosyltransferase (tryptophanyl)
   L-Tryptophan + UDP-D-glucuronate <-> UDP + Tryptophanyl-beta-D-glucuronide  (cytosol)

Genes: WP_044944511.1, WP_044937860.1, WP_044946182.1